Organism: Alkalidesulfovibrio alkalitolerans DSM 16529. Proteins placed by automatic annotation (unreviewed entries).

Member: tRNA-guanosine(34) preQ1 transglycosylase (EC 2.4.2.29). Genes: tgt (dsat_1872, S7UTX5)
  7-aminomethyl-7-carbaguanine + guanosine(34) in tRNA = 7-aminomethyl-7-carbaguanosine(34) in tRNA + guanine [RHEA:24104]
Member: S-adenosylmethionine:tRNA ribosyltransferase-isomerase (EC 2.4.99.17). Genes: queA (dsat_2775, S7UQ99)
  7-aminomethyl-7-carbaguanosine(34) in tRNA + S-adenosyl-L-methionine = epoxyqueuosine(34) in tRNA + adenine + L-methionine + 2 H(+) [RHEA:32155]
Member: epoxyqueuosine reductase (EC 1.17.99.6). Genes: queH (dsat_2460, S7TD28)
  epoxyqueuosine(34) in tRNA + AH2 = queuosine(34) in tRNA + A + H2O [RHEA:32159]

Pathway: tRNA-queuosine biosynthesis (trna modification) in Alkalidesulfovibrio alkalitolerans DSM 16529.
